Organism: Polynucleobacter campilacus. Proteins placed by automatic annotation (unreviewed entries).

Member: ribonucleoside-diphosphate reductase (EC 1.17.4.1). Genes: CBI31_07585 (A0A254PUC2), CBI31_07590 (A0A254Q019)
  a 2'-deoxyribonucleoside 5'-diphosphate + [thioredoxin]-disulfide + H2O = a ribonucleoside 5'-diphosphate + [thioredoxin]-dithiol [RHEA:23252]

Pathway: DNA replication (genetic information processing) in Polynucleobacter campilacus.
